L-arginine biosynthesis in Streptomyces griseorubiginosus

Class: Amino-acid biosynthesis. Proteins placed by automatic annotation (unreviewed entries).

Sub-pathway: N(2)-acetyl-L-ornithine from L-glutamate
Step 1 of 4: amino-acid N-acetyltransferase (EC 2.3.1.1); glutamate N-acetyltransferase (EC 2.3.1.35). Genes: argJ (AQJ54_26835, A0A117QZV5)
  L-glutamate + acetyl-CoA = N-acetyl-L-glutamate + CoA + H(+) [RHEA:24292]
  N(2)-acetyl-L-ornithine + L-glutamate = N-acetyl-L-glutamate + L-ornithine [RHEA:15349]
Step 2 of 4: acetylglutamate kinase (EC 2.7.2.8). Genes: argB (AQJ54_26830, A0A101RX79)
  N-acetyl-L-glutamate + ATP = N-acetyl-L-glutamyl 5-phosphate + ADP [RHEA:14629]
Step 3 of 4: N-acetyl-gamma-glutamyl-phosphate reductase (EC 1.2.1.38). Genes: argC (AQJ54_26840, A0A101RX84)
  N-acetyl-L-glutamate 5-semialdehyde + phosphate + NADP(+) = N-acetyl-L-glutamyl 5-phosphate + NADPH + H(+) [RHEA:21588]
Step 4 of 4: acetylornithine transaminase (EC 2.6.1.11). Genes: argD (AQJ54_26825, A0A101RX90)
  N(2)-acetyl-L-ornithine + 2-oxoglutarate = N-acetyl-L-glutamate 5-semialdehyde + L-glutamate [RHEA:18049]

Sub-pathway: carbamoyl phosphate from bicarbonate
Step 1 of 1: carbamoyl-phosphate synthase (glutamine-hydrolyzing) (EC 6.3.5.5). Genes: carA (AQJ54_26275, A0A117R058)
  hydrogencarbonate + L-glutamine + 2 ATP + H2O = carbamoyl phosphate + L-glutamate + 2 ADP + phosphate + 2 H(+) [RHEA:18633]
  L-glutamine + H2O = L-glutamate + NH4(+) [RHEA:15889]
Step 1 of 1: carbamoyl-phosphate synthase (glutamine-hydrolyzing) (EC 6.3.5.5); carbamoyl-phosphate synthase (ammonia) (EC 6.3.4.16). Genes: carB (AQJ54_26270, A0A117R0B7)
  hydrogencarbonate + L-glutamine + 2 ATP + H2O = carbamoyl phosphate + L-glutamate + 2 ADP + phosphate + 2 H(+) [RHEA:18633]
  hydrogencarbonate + NH4(+) + 2 ATP = carbamoyl phosphate + 2 ADP + phosphate + 2 H(+) [RHEA:18029]

Sub-pathway: L-arginine from L-ornithine and carbamoyl phosphate
Step 2 of 3: argininosuccinate synthase (EC 6.3.4.5). Genes: argG (AQJ54_18400, A0A124H572)
  L-citrulline + L-aspartate + ATP = 2-(N(omega)-L-arginino)succinate + AMP + diphosphate + H(+) [RHEA:10932]
Step 3 of 3: argininosuccinate lyase (EC 4.3.2.1). Genes: argH (AQJ54_26770, A0A117QZV6)
  2-(N(omega)-L-arginino)succinate = fumarate + L-arginine [RHEA:24020]

Not placed at a step:
Other members. Genes: argR (AQJ54_26820, A0A117P2G6)
